Organism: Toxoplasma gondii VEG. Proteins placed by automatic annotation (unreviewed entries).

Other members. Genes: TGVEG_316520 (B6K9U3)

Pathway: glycogen biosynthesis (glycan biosynthesis) in Toxoplasma gondii VEG.
